A KEGG organism pathway
Organism: Comamonas resistens (Prokaryotes > Bacteria > Betaproteobacteria > Comamonas)
Genes are placed on KEGG's reference pathway by orthology. The organism may not use every step.

[Reaction sequence 1]
Step 1: Palmitoyl-CoA => trans-Hexadec-2-enoyl-CoA. Palmitoyl-CoA + FAD <=> trans-Hexadec-2-enoyl-CoA + FADH2 (R01279, EC 1.3.8.7). Catalysed by acyl-CoA dehydrogenase: QMY55_01905, QMY55_09435, QMY55_14495, QMY55_09375.
Step 2: trans-Hexadec-2-enoyl-CoA <=> (S)-3-Hydroxyhexadecanoyl-CoA. (S)-3-Hydroxyhexadecanoyl-CoA <=> trans-Hexadec-2-enoyl-CoA + H2O (R04738, EC 4.2.1.17). Catalysed by enoyl-CoA hydratase: QMY55_06910, QMY55_20010.
Step 3: (S)-3-Hydroxyhexadecanoyl-CoA <=> 3-Oxopalmitoyl-CoA. (S)-3-Hydroxyhexadecanoyl-CoA + NAD+ <=> 3-Oxopalmitoyl-CoA + NADH + H+ (R04737, EC 1.1.1.35). Catalysed by 3-hydroxyacyl-CoA dehydrogenase: QMY55_14355, QMY55_14805, QMY55_20670.
Step 4: 3-Oxopalmitoyl-CoA <=> Tetradecanoyl-CoA + Acetyl-CoA. Tetradecanoyl-CoA + Acetyl-CoA <=> CoA + 3-Oxopalmitoyl-CoA (R03991, EC 2.3.1.16). Catalysed by acetyl-CoA acyltransferase: QMY55_09035, QMY55_20665.
Step 5: Tetradecanoyl-CoA => trans-Tetradec-2-enoyl-CoA. Tetradecanoyl-CoA + FAD <=> trans-Tetradec-2-enoyl-CoA + FADH2 (R03990, EC 1.3.8.7). Catalysed by acyl-CoA dehydrogenase: QMY55_01905, QMY55_09435, QMY55_14495, QMY55_09375.
Step 6: trans-Tetradec-2-enoyl-CoA <=> (S)-3-Hydroxytetradecanoyl-CoA. (S)-3-Hydroxytetradecanoyl-CoA <=> trans-Tetradec-2-enoyl-CoA + H2O (R04740, EC 4.2.1.17). Catalysed by enoyl-CoA hydratase: QMY55_06910, QMY55_20010.
Step 7: (S)-3-Hydroxytetradecanoyl-CoA <=> 3-Oxotetradecanoyl-CoA. (S)-3-Hydroxytetradecanoyl-CoA + NAD+ <=> 3-Oxotetradecanoyl-CoA + NADH (R04739, EC 1.1.1.35). Catalysed by 3-hydroxyacyl-CoA dehydrogenase: QMY55_14355, QMY55_14805, QMY55_20670.
Step 8: 3-Oxotetradecanoyl-CoA <=> Lauroyl-CoA + Acetyl-CoA. Lauroyl-CoA + Acetyl-CoA <=> CoA + 3-Oxotetradecanoyl-CoA (R03858, EC 2.3.1.16). Catalysed by acetyl-CoA acyltransferase: QMY55_09035, QMY55_20665.
Step 9: Lauroyl-CoA => 2-trans-Dodecenoyl-CoA. Lauroyl-CoA + FAD <=> 2-trans-Dodecenoyl-CoA + FADH2 (R03857, EC 1.3.8.7). Catalysed by acyl-CoA dehydrogenase: QMY55_01905, QMY55_09435, QMY55_14495, QMY55_09375.
Step 10: 2-trans-Dodecenoyl-CoA <=> (S)-3-Hydroxydodecanoyl-CoA. (S)-3-Hydroxydodecanoyl-CoA <=> 2-trans-Dodecenoyl-CoA + H2O (R04170, EC 4.2.1.17). Catalysed by enoyl-CoA hydratase: QMY55_06910, QMY55_20010.
Step 11: (S)-3-Hydroxydodecanoyl-CoA <=> 3-Oxododecanoyl-CoA. (S)-3-Hydroxydodecanoyl-CoA + NAD+ <=> 3-Oxododecanoyl-CoA + NADH + H+ (R04741, EC 1.1.1.35). Catalysed by 3-hydroxyacyl-CoA dehydrogenase: QMY55_14355, QMY55_14805, QMY55_20670.
Step 12: 3-Oxododecanoyl-CoA <=> Decanoyl-CoA + Acetyl-CoA. Decanoyl-CoA + Acetyl-CoA <=> CoA + 3-Oxododecanoyl-CoA (R04742, EC 2.3.1.16). Catalysed by acetyl-CoA acyltransferase: QMY55_09035, QMY55_20665.
Step 13: Decanoyl-CoA => trans-Dec-2-enoyl-CoA. Decanoyl-CoA + FAD <=> trans-Dec-2-enoyl-CoA + FADH2 (R04754, EC 1.3.8.7). Catalysed by acyl-CoA dehydrogenase: QMY55_01905, QMY55_09435, QMY55_14495, QMY55_09375.
Step 14: trans-Dec-2-enoyl-CoA <=> (S)-Hydroxydecanoyl-CoA. (S)-Hydroxydecanoyl-CoA <=> trans-Dec-2-enoyl-CoA + H2O (R04744, EC 4.2.1.17). Catalysed by enoyl-CoA hydratase: QMY55_06910, QMY55_20010.
Step 15: (S)-Hydroxydecanoyl-CoA <=> 3-Oxodecanoyl-CoA. (S)-Hydroxydecanoyl-CoA + NAD+ <=> 3-Oxodecanoyl-CoA + NADH + H+ (R04743, EC 1.1.1.35). Catalysed by 3-hydroxyacyl-CoA dehydrogenase: QMY55_14355, QMY55_14805, QMY55_20670.
Step 16: 3-Oxodecanoyl-CoA <=> Octanoyl-CoA + Acetyl-CoA. Octanoyl-CoA + Acetyl-CoA <=> CoA + 3-Oxodecanoyl-CoA (R03778, EC 2.3.1.16). Catalysed by acetyl-CoA acyltransferase: QMY55_09035, QMY55_20665.
Step 17: Octanoyl-CoA => trans-Oct-2-enoyl-CoA. Octanoyl-CoA + FAD <=> trans-Oct-2-enoyl-CoA + FADH2 (R03777, EC 1.3.8.7). Catalysed by acyl-CoA dehydrogenase: QMY55_01905, QMY55_09435, QMY55_14495, QMY55_09375.
Step 18: trans-Oct-2-enoyl-CoA <=> (S)-3-Hydroxyoctanoyl-CoA. (S)-3-Hydroxyoctanoyl-CoA <=> trans-Oct-2-enoyl-CoA + H2O (R04746, EC 4.2.1.17). Catalysed by enoyl-CoA hydratase: QMY55_06910, QMY55_20010.
Step 19: (S)-3-Hydroxyoctanoyl-CoA <=> 3-Oxooctanoyl-CoA. (S)-3-Hydroxyoctanoyl-CoA + NAD+ <=> 3-Oxooctanoyl-CoA + NADH + H+ (R04745, EC 1.1.1.35). Catalysed by 3-hydroxyacyl-CoA dehydrogenase: QMY55_14355, QMY55_14805, QMY55_20670.
Step 20: 3-Oxooctanoyl-CoA <=> Hexanoyl-CoA + Acetyl-CoA. Hexanoyl-CoA + Acetyl-CoA <=> CoA + 3-Oxooctanoyl-CoA (R04747, EC 2.3.1.16). Catalysed by acetyl-CoA acyltransferase: QMY55_09035, QMY55_20665.
Step 21: Hexanoyl-CoA => trans-Hex-2-enoyl-CoA. Hexanoyl-CoA + FAD <=> trans-Hex-2-enoyl-CoA + FADH2 (R04751, EC 1.3.8.1, 1.3.8.7). Catalysed by butyryl-CoA dehydrogenase: QMY55_02700; acyl-CoA dehydrogenase: QMY55_01905, QMY55_09435, QMY55_14495, QMY55_09375.
Step 22: trans-Hex-2-enoyl-CoA <=> (S)-Hydroxyhexanoyl-CoA. (S)-Hydroxyhexanoyl-CoA <=> trans-Hex-2-enoyl-CoA + H2O (R04749, EC 4.2.1.17). Catalysed by enoyl-CoA hydratase: QMY55_06910, QMY55_20010.
Step 23: (S)-Hydroxyhexanoyl-CoA <=> 3-Oxohexanoyl-CoA. (S)-Hydroxyhexanoyl-CoA + NAD+ <=> 3-Oxohexanoyl-CoA + NADH + H+ (R04748, EC 1.1.1.35). Catalysed by 3-hydroxyacyl-CoA dehydrogenase: QMY55_14355, QMY55_14805, QMY55_20670.
Step 24: 3-Oxohexanoyl-CoA <=> Butanoyl-CoA + Acetyl-CoA. Acetyl-CoA + Butanoyl-CoA <=> CoA + 3-Oxohexanoyl-CoA (R01177, EC 2.3.1.16, 2.3.1.9). Catalysed by acetyl-CoA C-acetyltransferase: QMY55_00075, QMY55_02610, QMY55_06835, QMY55_06865, QMY55_09120, QMY55_10410, QMY55_10600, QMY55_12065, QMY55_14350, QMY55_14800; acetyl-CoA acyltransferase: QMY55_09035, QMY55_20665.
Step 25: Butanoyl-CoA => Crotonoyl-CoA. Butanoyl-CoA + FAD <=> FADH2 + Crotonoyl-CoA (R01175, EC 1.3.8.1, 1.3.8.7). Catalysed by butyryl-CoA dehydrogenase: QMY55_02700; acyl-CoA dehydrogenase: QMY55_01905, QMY55_09435, QMY55_14495, QMY55_09375.
Step 26: Crotonoyl-CoA <=> (S)-3-Hydroxybutanoyl-CoA. (S)-3-Hydroxybutanoyl-CoA <=> Crotonoyl-CoA + H2O (R03026, EC 4.2.1.17). Catalysed by enoyl-CoA hydratase: QMY55_06910, QMY55_20010.
Step 27: (S)-3-Hydroxybutanoyl-CoA <=> Acetoacetyl-CoA. (S)-3-Hydroxybutanoyl-CoA + NAD+ <=> Acetoacetyl-CoA + NADH + H+ (R01975, EC 1.1.1.35). Catalysed by 3-hydroxyacyl-CoA dehydrogenase: QMY55_14355, QMY55_14805, QMY55_20670.
Step 28: Acetoacetyl-CoA <=> Acetyl-CoA. 2 Acetyl-CoA <=> CoA + Acetoacetyl-CoA (R00238, EC 2.3.1.16, 2.3.1.9). Catalysed by acetyl-CoA C-acetyltransferase: QMY55_00075, QMY55_02610, QMY55_06835, QMY55_06865, QMY55_09120, QMY55_10410, QMY55_10600, QMY55_12065, QMY55_14350, QMY55_14800; acetyl-CoA acyltransferase: QMY55_09035, QMY55_20665.

[Further reactions]
  Hexadecanoic acid <=> Palmitoyl-CoA. ATP + Hexadecanoic acid + CoA <=> AMP + Palmitoyl-CoA + Diphosphate (R01280, EC 6.2.1.3). Catalysed by long-chain-fatty-acid---CoA ligase: QMY55_09455, QMY55_10415, QMY55_11960, QMY55_21000, QMY55_21425, QMY55_21725, QMY55_23610.
  Glutaryl-CoA => Crotonoyl-CoA. Glutaryl-CoA + FAD <=> FADH2 + Crotonoyl-CoA + CO2 (R02487, EC 1.3.8.6). Catalysed by glutaryl-CoA dehydrogenase: QMY55_17765.
  Primary alcohol <=> Aldehyde. Primary alcohol + NAD+ <=> Aldehyde + NADH + H+ (R00623, EC 1.1.1.1). Catalysed by S-(hydroxymethyl)glutathione dehydrogenase / alcohol dehydrogenase: QMY55_16700; alcohol dehydrogenase, propanol-preferring: adhP (QMY55_21090).
  Aldehyde <=> Fatty acid. Aldehyde + NAD+ + H2O <=> Fatty acid + NADH + H+ (R00631, EC 1.2.1.3). Catalysed by aldehyde dehydrogenase (NAD+): QMY55_01005.

This pathway is Fatty acid degradation - Comamonas resistens.
KEGG pathway crj00071
Class: Metabolism > Lipid metabolism

[Modules complete in this genome]
  beta-Oxidation, acyl-CoA synthesis (M00086)
  beta-Oxidation (M00087)
